Organism: Cellulomonas flavigena DSM 20109. Proteins placed by automatic annotation (unreviewed entries).

Other members. Genes: Cfla_1537 (D5UD98), Cfla_1890 (D5UEX7)

Pathway: phospholipid metabolism (lipid metabolism) in Cellulomonas flavigena DSM 20109.
